# Methane metabolism - Nocardia yunnanensis
KEGG pathway nyu00680
Organism: Nocardia yunnanensis (Prokaryotes > Bacteria > Actinomycetota > Nocardia)
The steps and any description are KEGG's general ones. This genome's genes are matched to them by orthology.
Class: Metabolism > Energy metabolism

[Serine biosynthesis, glycerate-3P => serine (module M00020, complete in this genome)]
(1) 3-Phospho-D-glycerate => 3-Phosphonooxypyruvate. 3-Phospho-D-glycerate + NAD+ <=> 3-Phosphonooxypyruvate + NADH + H+ (R01513, EC 1.1.1.95). Catalysed by D-3-phosphoglycerate dehydrogenase / 2-oxoglutarate reductase: D7D52_16180.
(2) 3-Phosphonooxypyruvate => O-Phospho-L-serine. O-Phospho-L-serine + 2-Oxoglutarate <=> 3-Phosphonooxypyruvate + L-Glutamate (R04173, EC 2.6.1.52). Catalysed by phosphoserine aminotransferase: D7D52_05410.
(3) O-Phospho-L-serine => L-Serine. O-Phospho-L-serine + H2O <=> L-Serine + Orthophosphate (R00582, EC 3.1.3.3). Catalysed by phosphoserine phosphatase: serB (D7D52_09105).

[F420 biosynthesis, archaea (module M00378, partly present)]
(1) 5-Amino-6-(1-D-ribitylamino)uracil => 5-Amino-5-(4-hydroxybenzyl)-6-(D-ribitylimino)-5,6-dihydrouracil. 5-Amino-6-(1-D-ribitylamino)uracil + L-Tyrosine + S-Adenosyl-L-methionine <=> 5-Amino-5-(4-hydroxybenzyl)-6-(D-ribitylimino)-5,6-dihydrouracil + Iminoglycine + L-Methionine + 5'-Deoxyadenosine (R12161, EC 2.5.1.147). Catalysed by FO synthase: D7D52_01405.
(2) 5-Amino-5-(4-hydroxybenzyl)-6-(D-ribitylimino)-5,6-dihydrouracil => 7,8-Didemethyl-8-hydroxy-5-deazariboflavin. 5-Amino-5-(4-hydroxybenzyl)-6-(D-ribitylimino)-5,6-dihydrouracil + S-Adenosyl-L-methionine <=> 7,8-Didemethyl-8-hydroxy-5-deazariboflavin + Ammonia + L-Methionine + 5'-Deoxyadenosine (R12162, EC 4.3.1.32). Catalysed by FO synthase: D7D52_01405.
(3) New starting compound: (2S)-2-Phospholactate => (2S)-Lactyl-2-diphospho-5'-guanosine. (2S)-2-Phospholactate + GTP <=> (2S)-Lactyl-2-diphospho-5'-guanosine + Diphosphate (R09397, EC 2.7.7.68). Catalysed by 2-phospho-L-lactate/phosphoenolpyruvate guanylyltransferase: cofC (D7D52_16265).
(4) (2S)-Lactyl-2-diphospho-5'-guanosine + 7,8-Didemethyl-8-hydroxy-5-deazariboflavin => Coenzyme F420-0. 7,8-Didemethyl-8-hydroxy-5-deazariboflavin + (2S)-Lactyl-2-diphospho-5'-guanosine <=> Coenzyme F420-0 + GMP (R09398, EC 2.7.8.28). Catalysed by LPPG:FO 2-phospho-L-lactate transferase: D7D52_00685.
(5) Coenzyme F420-0 => Coenzyme F420-1. Coenzyme F420-0 + GTP + L-Glutamate <=> Coenzyme F420-1 + GDP + Orthophosphate (R09399, EC 6.3.2.31). Catalysed by dehydro coenzyme F420 reductase / coenzyme F420-0:L-glutamate ligase / coenzyme F420-1:gamma-L-glutamate ligase: D7D52_00680.
(6) Coenzyme F420-1 => Coenzyme F420. Coenzyme F420-1 + GTP + L-Glutamate <=> Coenzyme F420 + GDP + Orthophosphate (R09400, EC 6.3.2.34). Catalysed by dehydro coenzyme F420 reductase / coenzyme F420-0:L-glutamate ligase / coenzyme F420-1:gamma-L-glutamate ligase: D7D52_00680.

[Formaldehyde assimilation, serine pathway (module M00346, partly present)]
(1) Glycine => L-Serine. 5,10-Methylenetetrahydrofolate + Glycine + H2O <=> Tetrahydrofolate + L-Serine (R00945, EC 2.1.2.1). Catalysed by glycine hydroxymethyltransferase: D7D52_01665.
(2) L-Serine => Hydroxypyruvate. L-Serine + Glyoxylate <=> Hydroxypyruvate + Glycine (R00588, EC 2.6.1.45). Catalysed by alanine-glyoxylate transaminase / serine-glyoxylate transaminase / serine-pyruvate transaminase: D7D52_24615.
(3) Hydroxypyruvate => D-Glycerate. Reaction R01388. No gene is listed for this step.
(4) D-Glycerate => 2-Phospho-D-glycerate. Reaction R08572. No gene is listed for this step.
(5) 2-Phospho-D-glycerate <=> Phosphoenolpyruvate. 2-Phospho-D-glycerate <=> Phosphoenolpyruvate + H2O (R00658, EC 4.2.1.11). Catalysed by enolase 1/2/3: D7D52_02250.
(6) Phosphoenolpyruvate => Oxaloacetate. Orthophosphate + Oxaloacetate <=> H2O + Phosphoenolpyruvate + CO2 (R00345, EC 4.1.1.31). Catalysed by phosphoenolpyruvate carboxylase: D7D52_27115.
(7) Oxaloacetate => (S)-Malate. (S)-Malate + NAD+ <=> Oxaloacetate + NADH + H+ (R00342, EC 1.1.1.37). Catalysed by malate dehydrogenase: D7D52_11560.
(8) (S)-Malate => L-Malyl-CoA. Reaction R01256. No gene is listed for this step.
(9) L-Malyl-CoA => Glyoxylate. Reaction R00473. No gene is listed for this step.
(10) Glyoxylate => Glycine. Reaction R00588 (D7D52_24615), as in step 2 of module M00346.

[Formaldehyde assimilation, xylulose monophosphate pathway (module M00344, partly present)]
(1) Formaldehyde => Glycerone. Reaction R01440. No gene is listed for this step.
(2) Glycerone => Glycerone phosphate. Reaction R01011. No gene is listed for this step.
(3) Glycerone phosphate <=> D-Fructose 1,6-bisphosphate. D-Fructose 1,6-bisphosphate <=> Glycerone phosphate + D-Glyceraldehyde 3-phosphate (R01068, EC 4.1.2.13). Catalysed by fructose-bisphosphate aldolase, class II: D7D52_10465, D7D52_31270.
(4) D-Fructose 1,6-bisphosphate => D-Fructose 6-phosphate. D-Fructose 1,6-bisphosphate + H2O <=> D-Fructose 6-phosphate + Orthophosphate (R00762, EC 3.1.3.11). Catalysed by fructose-1,6-bisphosphatase II: glpX (D7D52_01610); fructose-1,6-bisphosphatase I: D7D52_24365.

[Further reactions]
* 5,10-Methylenetetrahydromethanopterin => 5-Methyl-5,6,7,8-tetrahydromethanopterin. 5,10-Methylenetetrahydromethanopterin + Reduced coenzyme F420 <=> 5-Methyl-5,6,7,8-tetrahydromethanopterin + Coenzyme F420 (R04464, EC 1.5.98.2). Catalysed by 5,10-methylenetetrahydromethanopterin reductase: D7D52_02180.
* Acetate <=> Acetyl phosphate. ATP + Acetate <=> ADP + Acetyl phosphate (R00315, EC 2.7.2.1). Catalysed by acetate kinase: D7D52_29100.
* Acetyl phosphate <=> Acetyl-CoA. Acetyl-CoA + Orthophosphate <=> CoA + Acetyl phosphate (R00230, EC 2.3.1.8). Catalysed by phosphate acetyltransferase: D7D52_29095.
* Acetate <=> Acetyl-CoA. ATP + Acetate + CoA <=> AMP + Diphosphate + Acetyl-CoA (R00235, EC 6.2.1.1). Catalysed by acetyl-CoA synthetase: acs (D7D52_03830), D7D52_34550.
* (2R)-O-Phospho-3-sulfolactate => (2R)-3-Sulfolactate. (2R)-O-Phospho-3-sulfolactate + H2O <=> (2R)-3-Sulfolactate + Orthophosphate (R05789, EC 3.1.3.71). Catalysed by 2-phosphosulfolactate phosphatase: D7D52_27565.
* (2R)-3-Sulfolactate => 3-Sulfopyruvate. (2R)-3-Sulfolactate + NAD+ <=> 3-Sulfopyruvate + NADH + H+ (R07136, EC 1.1.1.37). Catalysed by malate dehydrogenase: D7D52_11560.
* 3-Sulfopyruvate => Sulfoacetaldehyde. 3-Sulfopyruvate <=> Sulfoacetaldehyde + CO2 (R05774, EC 4.1.1.79). Catalysed by sulfopyruvate decarboxylase subunit beta: D7D52_07405.
* D-Fructose 6-phosphate => D-Fructose 1,6-bisphosphate. ATP + D-Fructose 6-phosphate <=> ADP + D-Fructose 1,6-bisphosphate (R00756, EC 2.7.1.11). Catalysed by ATP-dependent phosphofructokinase / diphosphate-dependent phosphofructokinase: D7D52_08735.
* L-Serine => 5,10-Methylenetetrahydromethanopterin. L-Serine + 5,6,7,8-Tetrahydromethanopterin <=> 5,10-Methylenetetrahydromethanopterin + Glycine + H2O (R09099, EC 2.1.2.1). Catalysed by glycine hydroxymethyltransferase: D7D52_01665.
* 2-Phospho-D-glycerate <=> 3-Phospho-D-glycerate (R01518, EC 5.4.2.11). Catalysed by 2,3-bisphosphoglycerate-dependent phosphoglycerate mutase: D7D52_06240.
* Phosphoenolpyruvate => Enolpyruvoyl-2-diphospho-5'-guanosine. Phosphoenolpyruvate + GTP <=> Enolpyruvoyl-2-diphospho-5'-guanosine + Diphosphate (R12646, EC 2.7.7.105). Catalysed by 2-phospho-L-lactate/phosphoenolpyruvate guanylyltransferase: cofC.
* Enolpyruvoyl-2-diphospho-5'-guanosine + 7,8-Didemethyl-8-hydroxy-5-deazariboflavin => Dehydro coenzyme F420-0. Enolpyruvoyl-2-diphospho-5'-guanosine + 7,8-Didemethyl-8-hydroxy-5-deazariboflavin <=> GMP + Dehydro coenzyme F420-0 (R12648, EC 2.7.8.28). Catalysed by LPPG:FO 2-phospho-L-lactate transferase: D7D52_00685.
* Dehydro coenzyme F420-0 => Coenzyme F420-0. Coenzyme F420-0 + FMN <=> Dehydro coenzyme F420-0 + Reduced FMN (R12720, EC 1.3.8.17). Catalysed by dehydro coenzyme F420 reductase / coenzyme F420-0:L-glutamate ligase / coenzyme F420-1:gamma-L-glutamate ligase: D7D52_00680.
* Pyruvate => Phosphoenolpyruvate. ATP + Pyruvate + H2O <=> AMP + Phosphoenolpyruvate + Orthophosphate (R00199, EC 2.7.9.2). Catalysed by pyruvate, water dikinase: D7D52_08075.

[Modules complete in this genome]
* Serine biosynthesis, glycerate-3P => serine (M00020)
